Organism: Triticum turgidum
Source: MapMan bin assignment (PLAZA 5.0)

Genes assigned to this bin (2):
- TRITD4Bv1G157700
- TRITD4Av1G015920

MapMan bin: RNA processing > RNA modification > acetylation > tRNA/rRNA cytidine acetyltransferase
Identifier: 16.5.9.1
Parent bin: RNA processing > RNA modification > acetylation
